Cell wall organisation > lignin
Selaginella moellendorffii, MapMan bin assignment (PLAZA 5.0)

Identifier: 21.6
Parent bin: Cell wall organisation
Child terms with annotated genes: Cell wall organisation > lignin > monolignol biosynthesis (17); Cell wall organisation > lignin > monolignol conjugation and polymerization (1); Cell wall organisation > lignin > monolignol glycosylation and deglycosylation (1)

Cell wall organisation > lignin > monolignol biosynthesis (17):
SMO358G0507, SMO284G0002, SMO192G0023, SMO145G0029, SMO196G0208, SMO270G0091, SMO141G0225, SMO358G0664, SMO174G0022, SMO347G0312, SMO145G0257, SMO197G0058, SMO367G0652, SMO367G0820, SMO196G0204, SMO164G0002, SMO165G0009

Cell wall organisation > lignin > monolignol conjugation and polymerization (1):
- SMO361G0574

Cell wall organisation > lignin > monolignol glycosylation and deglycosylation (1):
SMO201G0208
